Peroxisome - Acinetobacter wuhouensis
KEGG pathway awu04146
Organism: Acinetobacter wuhouensis (Prokaryotes > Bacteria > other Gammaproteobacteria > Acinetobacter)
Genes are placed on KEGG's reference pathway by orthology. The organism may not use every step.
Class: Cellular Processes > Transport and catabolism

## Genes
- BEN71_15415: CoA transferase [K01796; EC 5.1.99.4]
- BEN71_12795: AMP-binding acetyl-CoA synthetase [K01897; EC 6.2.1.3]
- BEN71_17670: long-chain-fatty-acid--CoA ligase [K01897; EC 6.2.1.3]
- BEN71_06435: NAD(+) diphosphatase [K03426; EC 3.6.1.22]
- BEN71_06175: NADP-dependent isocitrate dehydrogenase [K00031; EC 1.1.1.42]
- BEN71_06205: NADP-dependent isocitrate dehydrogenase [K00031; EC 1.1.1.42]
- BEN71_17055: superoxide dismutase [K04565; EC 1.15.1.1]
- BEN71_05590: superoxide dismutase [K04564; EC 1.15.1.1]
- BEN71_08730: superoxide dismutase [K04564; EC 1.15.1.1]
